# mitochondrial electron transport / ATP synthesis > cytochrome c

Organism: Eucalyptus grandis
Source: MapMan bin assignment (MapMan 3, Phytozome 201)

Genes assigned to this bin (10):
YP_009243653.1, LOC104452655, LOC104449892, LOC104422685, LOC104449823, EUGRSUZ_I01668, LOC104433832, YP_009243656.1, LOC104422684, EUGRSUZ_C03075

Identifier: 9.6
Parent bin: mitochondrial electron transport / ATP synthesis
